IMP biosynthesis via de novo pathway in Bacillus pumilus SAFR-032

Class: Purine metabolism. Proteins placed by automatic annotation (unreviewed entries).

Sub-pathway: IMP from 5-formamido-1-(5-phospho-D-ribosyl)imidazole-4-carboxamide
Step 1 of 1: IMP cyclohydrolase (EC 3.5.4.10); phosphoribosylaminoimidazolecarboxamide formyltransferase (EC 2.1.2.3). Genes: purH (BPUM_0606, A8FAN1)
  IMP + H2O = 5-formamido-1-(5-phospho-D-ribosyl)imidazole-4-carboxamide [RHEA:18445]
  (6R)-10-formyltetrahydrofolate + 5-amino-1-(5-phospho-beta-D-ribosyl)imidazole-4-carboxamide = 5-formamido-1-(5-phospho-D-ribosyl)imidazole-4-carboxamide + (6S)-5,6,7,8-tetrahydrofolate [RHEA:22192]

Sub-pathway: N(1)-(5-phospho-D-ribosyl)glycinamide from 5-phospho-alpha-D-ribose 1-diphosphate
Step 1 of 2: amidophosphoribosyltransferase (EC 2.4.2.14). Genes: purF (BPUM_0603, A8FAM8)
  5-phospho-beta-D-ribosylamine + L-glutamate + diphosphate = 5-phospho-alpha-D-ribose 1-diphosphate + L-glutamine + H2O [RHEA:14905]
Step 2 of 2: phosphoribosylamine--glycine ligase (EC 6.3.4.13). Genes: purD (BPUM_0607, A8FAN2)
  5-phospho-beta-D-ribosylamine + glycine + ATP = N(1)-(5-phospho-beta-D-ribosyl)glycinamide + ADP + phosphate + H(+) [RHEA:17453]

Sub-pathway: N(2)-formyl-N(1)-(5-phospho-D-ribosyl)glycinamide from N(1)-(5-phospho-D-ribosyl)glycinamide (10-formyl THF route)
Step 1 of 1: phosphoribosylglycinamide formyltransferase 1 (EC 2.1.2.2). Genes: purN (BPUM_0605, A8FAN0)
  N(1)-(5-phospho-beta-D-ribosyl)glycinamide + (6R)-10-formyltetrahydrofolate = N(2)-formyl-N(1)-(5-phospho-beta-D-ribosyl)glycinamide + (6S)-5,6,7,8-tetrahydrofolate + H(+) [RHEA:15053]

Sub-pathway: 5-amino-1-(5-phospho-D-ribosyl)imidazole from N(2)-formyl-N(1)-(5-phospho-D-ribosyl)glycinamide
Step 1 of 2: phosphoribosylformylglycinamidine synthase (EC 6.3.5.3). Genes: purS (BPUM_0600, A8FAM5)
  N(2)-formyl-N(1)-(5-phospho-beta-D-ribosyl)glycinamide + L-glutamine + ATP + H2O = 2-formamido-N(1)-(5-O-phospho-beta-D-ribosyl)acetamidine + L-glutamate + ADP + phosphate + H(+) [RHEA:17129]

Sub-pathway: 5-amino-1-(5-phospho-D-ribosyl)imidazole-4-carboxylate from 5-amino-1-(5-phospho-D-ribosyl)imidazole (N5-CAIR route)
Step 1 of 2: 5-(carboxyamino)imidazole ribonucleotide synthase (EC 6.3.4.18). Genes: purK (BPUM_0597, A8FAM2)
  5-amino-1-(5-phospho-beta-D-ribosyl)imidazole + hydrogencarbonate + ATP = 5-carboxyamino-1-(5-phospho-D-ribosyl)imidazole + ADP + phosphate + 2 H(+) [RHEA:19317]
Step 2 of 2: 5-(carboxyamino)imidazole ribonucleotide mutase (EC 5.4.99.18). Genes: purE (BPUM_0596, A8FAM1)
  5-carboxyamino-1-(5-phospho-D-ribosyl)imidazole + H(+) = 5-amino-1-(5-phospho-D-ribosyl)imidazole-4-carboxylate [RHEA:13193]

Sub-pathway: 5-amino-1-(5-phospho-D-ribosyl)imidazole-4-carboxamide from 5-amino-1-(5-phospho-D-ribosyl)imidazole-4-carboxylate
Step 1 of 2: phosphoribosylaminoimidazolesuccinocarboxamide synthase (EC 6.3.2.6). Genes: purC (BPUM_0599, A8FAM4)
  5-amino-1-(5-phospho-D-ribosyl)imidazole-4-carboxylate + L-aspartate + ATP = (2S)-2-[5-amino-1-(5-phospho-beta-D-ribosyl)imidazole-4-carboxamido]succinate + ADP + phosphate + 2 H(+) [RHEA:22628]
Step 2 of 2: adenylosuccinate lyase (EC 4.3.2.2). Genes: BPUM_0598 (A8FAM3)
  N(6)-(1,2-dicarboxyethyl)-AMP = fumarate + AMP [RHEA:16853]
  (2S)-2-[5-amino-1-(5-phospho-beta-D-ribosyl)imidazole-4-carboxamido]succinate = 5-amino-1-(5-phospho-beta-D-ribosyl)imidazole-4-carboxamide + fumarate [RHEA:23920]

Sub-pathway: formate from 10-formyl-5,6,7,8-tetrahydrofolate
Step 1 of 1: formyltetrahydrofolate deformylase (EC 3.5.1.10). Genes: purU (BPUM_1205, A8FCC2)
  (6R)-10-formyltetrahydrofolate + H2O = (6S)-5,6,7,8-tetrahydrofolate + formate + H(+) [RHEA:19833]
